Organism: Alternaria arborescens. Proteins placed by automatic annotation (unreviewed entries).

Sub-pathway: L-serine from 3-phospho-D-glycerate
Step 1 of 3: phosphoglycerate dehydrogenase (EC 1.1.1.95). Genes: AA0113_g5614 (A0A4Q4S576)
  (2R)-3-phosphoglycerate + NAD(+) = 3-phosphooxypyruvate + NADH + H(+) [RHEA:12641]
Step 1 of 3: phosphoglycerate dehydrogenase (EC 1.1.1.95); 2-oxoglutarate reductase (EC 1.1.1.399). Genes: AA0113_g7864 (A0A4Q4RND1)
  (2R)-3-phosphoglycerate + NAD(+) = 3-phosphooxypyruvate + NADH + H(+) [RHEA:12641]
  (R)-2-hydroxyglutarate + NAD(+) = 2-oxoglutarate + NADH + H(+) [RHEA:49612]
Step 2 of 3: phosphoserine transaminase (EC 2.6.1.52). Genes: AA0113_g6487 (A0A4Q4RX36)
  O-phospho-L-serine + 2-oxoglutarate = 3-phosphooxypyruvate + L-glutamate [RHEA:14329]

Not placed at a step:
Other members. Genes: AA0113_g9310 (A0A4Q4R9M7)

Pathway: L-serine biosynthesis (amino-acid biosynthesis) in Alternaria arborescens.
